Organism: Actinacidiphila rubida. Proteins placed by automatic annotation (unreviewed entries).

Sub-pathway: L-seryl-tRNA(Sec) from L-serine and tRNA(Sec)
Step 1 of 1: serine--tRNA ligase (EC 6.1.1.11). Genes: serS (SAMN05216267_100520, A0A1H8GD02), serS (SAMN05216267_105915, A0A1H8TUL2)
  tRNA(Sec) + L-serine + ATP = L-seryl-tRNA(Sec) + AMP + diphosphate + H(+) [RHEA:42580]
  tRNA(Ser) + L-serine + ATP = L-seryl-tRNA(Ser) + AMP + diphosphate + H(+) [RHEA:12292]

Pathway: selenocysteinyl-tRNA(Sec) biosynthesis (aminoacyl-trna biosynthesis) in Actinacidiphila rubida.
